One subsystem of EMBL GEMs Leeuwenhoekiella marinoflava DSM 3653, a genome-scale metabolic model of Leeuwenhoekiella marinoflava DSM 3653: 19 reactions and 15 genes.
The model file names no subsystems; reactions are grouped by the subsystem or pathway that their identifiers have in BiGG, VMH, KEGG or MetaCyc, so a group may be only a fragment of its pathway.

1. Homoserine O trans acetylase, EC 2.3.1.31
   Acetyl-CoA + L-Homoserine <-> CoA + O Acetyl L homoserine  (cytosol)

2. O acetylhomoserine  thiol  lyase, EC 2.5.1.49
   Hydrogen sulfide + O Acetyl L homoserine -> Acetate + H+ + L-Homocysteine  (cytosol)
   Genes: WP_073096074.1

3. Adenosylhomocysteinase, EC 3.3.1.1
   S-Adenosyl-L-homocysteine + H2O <-> Adenosine + L-Homocysteine  (cytosol)
   Genes: WP_073096230.1

4. Cystathionine beta synthase, EC 4.2.1.22
   L-Homocysteine + L-Serine -> L-Cystathionine + H2O  (cytosol)
   Genes: WP_073099064.1 or WP_073099606.1

5. Cystathionine g lyase, EC 4.4.1.1
   L-Cystathionine + H2O -> 2-Oxobutanoate + L-Cysteine + Ammonium  (cytosol)
   Genes: WP_073096074.1

6. Metb1, EC 2.5.1.48
   L-Cysteine + O Acetyl L homoserine -> Acetate + L-Cystathionine + H+  (cytosol)
   Genes: WP_073096074.1

7. O-succinylhomoserine lyase (L-cysteine), EC 2.5.1.48
   L-Cysteine + O-Succinyl-L-homoserine -> L-Cystathionine + H+ + Succinate  (cytosol)
   Genes: WP_073096074.1 or (WP_073096074.1 and WP_073100809.1)

8. Methionine synthase, EC 2.1.1.13
   5-Methyltetrahydrofolate + L-Homocysteine -> H+ + L-Methionine + 5,6,7,8-Tetrahydrofolate  (cytosol)
   Genes: WP_073100559.1 or WP_073100790.1

9. Methionine adenosyltransferase, EC 2.5.1.6
   ATP + H2O + L-Methionine -> S-Adenosyl-L-methionine + Phosphate + Diphosphate  (cytosol)
   Genes: WP_073100817.1

10. Cytosine 5 methyltransferase, EC 2.1.1.37
   S-Adenosyl-L-methionine + Cytosine <-> S-Adenosyl-L-homocysteine + H+ + 5-Methylcytosine  (cytosol)

11. Methionine g lyase, EC 4.4.1.11
   H2O + L-Methionine -> 2-Oxobutanoate + Ammonium + Methanethiol  (cytosol)
   Genes: WP_073100809.1

12. Methionine oxidation (spontaneous)
   Hydrogen peroxide + L-Methionine -> H2O + L-Methionine Sulfoxide  (cytosol)
   Genes: none (spontaneous)

13. L-methionine-S-oxide reductase, EC 1.8.4.14
   L-Methionine Sulfoxide + Reduced thioredoxin -> H2O + L-Methionine + Oxidized thioredoxin  (cytosol)
   Genes: WP_073096614.1 or WP_083557942.1 or (WP_073096614.1 and WP_073098480.1) or (WP_073096614.1 and WP_073099935.1)

14. Methionine oxidation 2 (spontaneous)
   Hydrogen peroxide + L-Methionine -> H2O + L-methionine-R-sulfoxide  (cytosol)
   Genes: none (spontaneous)

15. L-methionine-R-sulfoxide reductase, EC 1.8.4.14
   L-methionine-R-sulfoxide + Reduced thioredoxin -> H2O + L-Methionine + Oxidized thioredoxin  (cytosol)
   Genes: WP_073098946.1 or WP_083557942.1 or (WP_073098480.1 and WP_073098947.1) or (WP_073098947.1 and WP_073099935.1)

16. METS, EC 2.1.1.13
   5-Methyltetrahydrofolate + L-Homocysteine -> L-Methionine + 5,6,7,8-Tetrahydrofolate  (cytosol)
   Genes: WP_073100559.1 or WP_073100790.1

17. Homoserine O-succinyltransferase, EC 2.3.1.46
   L-Homoserine + Succinyl-CoA -> CoA + O-Succinyl-L-homoserine  (cytosol)

18. O-succinylhomoserine lyase (H2S), EC 2.5.1.48
   Hydrogen sulfide + O-Succinyl-L-homoserine -> H+ + L-Homocysteine + Succinate  (cytosol)
   Genes: WP_073096074.1

19. O succinylhomoserine lyase  elimination   reversible, EC 4.2.99.9
   H2O + O-Succinyl-L-homoserine -> 2-Oxobutanoate + H+ + Ammonium + Succinate  (cytosol)
   Genes: WP_073096074.1 or WP_073099092.1 or (WP_073096074.1 and WP_073100809.1)

Subsystem: Methionine Metabolism